Protoporphyrin-IX biosynthesis in Aythya fuligula

Class: Porphyrin-containing compound metabolism. Proteins placed by automatic annotation (unreviewed entries).

Sub-pathway: 5-aminolevulinate from glycine
Step 1 of 1: 5-aminolevulinate synthase (EC 2.3.1.37). Genes: ALAS1 (A0A6J3DFF3)
  succinyl-CoA + glycine + H(+) = 5-aminolevulinate + CO2 + CoA [RHEA:12921]

Sub-pathway: coproporphyrinogen-III from 5-aminolevulinate
Step 1 of 4: porphobilinogen synthase (EC 4.2.1.24). Genes: ALAD (A0A6J3E0C2)
  2 5-aminolevulinate = porphobilinogen + 2 H2O + H(+) [RHEA:24064]
Step 2 of 4: hydroxymethylbilane synthase (EC 2.5.1.61). Genes: HMBS (A0A6J3E8W9)
  4 porphobilinogen + H2O = hydroxymethylbilane + 4 NH4(+) [RHEA:13185]
Step 3 of 4: uroporphyrinogen-III synthase (EC 4.2.1.75). Genes: UROS (A0A6J3DD79)
  hydroxymethylbilane = uroporphyrinogen III + H2O [RHEA:18965]
Step 4 of 4: uroporphyrinogen decarboxylase (EC 4.1.1.37). Genes: UROD (A0A6J3D8X6)
  uroporphyrinogen III + 4 H(+) = coproporphyrinogen III + 4 CO2 [RHEA:19865]
  uroporphyrinogen I + 4 H(+) = coproporphyrinogen I + 4 CO2 [RHEA:31239]

Sub-pathway: protoporphyrinogen-IX from coproporphyrinogen-III (O2 route)
Step 1 of 1: coproporphyrinogen oxidase (EC 1.3.3.3). Genes: CPOX (A0A6J3EIW3)
  coproporphyrinogen III + O2 + 2 H(+) = protoporphyrinogen IX + 2 CO2 + 2 H2O [RHEA:18257]

Not placed at a step:
Other members. Genes: HMBS (A0A6J3E3Y0)
